Organism: Setaria viridis
Source: PlantRegMap
Method: promoter scan with the factor's binding motif, no further support

Genes with the motif in their promoter (497):
Sevir.5G019500, Sevir.9G295100, Sevir.3G169400, Sevir.3G164700, Sevir.9G295000, Sevir.9G143300, Sevir.9G494000, Sevir.6G212800, Sevir.9G498000, Sevir.8G026200, Sevir.9G261200, Sevir.2G031300, Sevir.3G068500, Sevir.1G009300, Sevir.3G008400, Sevir.2G127800, Sevir.4G082900, Sevir.4G172000, Sevir.5G153300, Sevir.7G294000, Sevir.5G448100, Sevir.2G108800, Sevir.2G133500, Sevir.6G080300, Sevir.1G044000,
Sevir.2G370700, Sevir.5G277000, Sevir.5G169000, Sevir.9G195300, Sevir.4G244000, Sevir.1G185000, Sevir.2G178500, Sevir.2G210800, Sevir.4G241300, Sevir.9G188300, Sevir.9G072600, Sevir.5G083100, Sevir.9G199500, Sevir.7G250000, Sevir.1G036500, Sevir.6G003800, Sevir.3G156600, Sevir.1G159400, Sevir.4G118900, Sevir.7G044600, Sevir.2G170900, Sevir.9G178900, Sevir.5G293400, Sevir.J000800, Sevir.1G169400,
Sevir.2G254300, Sevir.4G114600, Sevir.3G294100, Sevir.7G128200, Sevir.1G376300, Sevir.8G207900, Sevir.9G229300, Sevir.6G006000, Sevir.2G311200, Sevir.7G017200, Sevir.7G253500, Sevir.8G084200, Sevir.7G064200, Sevir.7G204800, Sevir.3G361500, Sevir.4G211400, Sevir.9G005600, Sevir.8G033900, Sevir.3G245300, Sevir.4G261700, Sevir.5G192100, Sevir.3G391000, Sevir.3G253200, Sevir.7G057100, Sevir.1G084800,
Sevir.1G312400, Sevir.9G388400, Sevir.4G178000, Sevir.3G385300, Sevir.6G103000, Sevir.9G001600, Sevir.3G239700, Sevir.1G304300, Sevir.5G295800, Sevir.1G218000, Sevir.3G215200, Sevir.2G177900, Sevir.1G128800, Sevir.2G127900, Sevir.5G452200, Sevir.3G371900, Sevir.2G019800, Sevir.1G142000, Sevir.6G080600, Sevir.8G187200, Sevir.9G235200, Sevir.5G191700, Sevir.4G247100, Sevir.5G113900, Sevir.7G206900,
Sevir.9G241500, Sevir.5G431700, Sevir.2G361800, Sevir.8G159100, Sevir.2G057200, Sevir.7G233700, Sevir.1G316400, Sevir.9G569500, Sevir.7G160300, Sevir.5G126400, Sevir.4G300700, Sevir.3G059800, Sevir.4G237100, Sevir.8G140800, Sevir.7G227300, Sevir.2G228500, Sevir.3G037900, Sevir.6G011700, Sevir.9G354200, Sevir.4G182400, Sevir.3G017000, Sevir.5G163100, Sevir.9G045100, Sevir.9G449500, Sevir.9G499000,
Sevir.6G048600, Sevir.7G287000, Sevir.1G339000, Sevir.3G307100, Sevir.6G070600, Sevir.2G219400, Sevir.3G232200, Sevir.5G022700, Sevir.7G260500, Sevir.7G143900, Sevir.9G021700, Sevir.6G143700, Sevir.9G102800, Sevir.2G162300, Sevir.J011400, Sevir.4G181100, Sevir.9G244100, Sevir.6G006300, Sevir.7G298700, Sevir.3G158300, Sevir.5G085000, Sevir.9G176200, Sevir.4G172900, Sevir.2G186700, Sevir.7G231600,
Sevir.7G138200, Sevir.2G448000, Sevir.1G182500, Sevir.3G277500, Sevir.2G405200, Sevir.5G441000, Sevir.8G138700, Sevir.9G295800, Sevir.2G119600, Sevir.9G244400, Sevir.5G255500, Sevir.6G111200, Sevir.1G214200, Sevir.8G019400, Sevir.9G557700, Sevir.6G065000, Sevir.6G037500, Sevir.9G309800, Sevir.4G203000, Sevir.6G083700, Sevir.7G123400, Sevir.4G099000, Sevir.3G174500, Sevir.8G067700, Sevir.5G447700,
Sevir.4G273600, Sevir.3G181400, Sevir.7G103100, Sevir.4G035000, Sevir.7G159900, Sevir.1G211600, Sevir.9G384400, Sevir.2G242200, Sevir.5G405200, Sevir.5G250100, Sevir.2G151100, Sevir.5G138500, Sevir.6G086500, Sevir.5G459600, Sevir.7G022000, Sevir.8G070700, Sevir.9G486600, Sevir.1G268900, Sevir.9G072500, Sevir.9G495900, Sevir.9G422400, Sevir.9G402300, Sevir.7G258800, Sevir.5G125400, Sevir.2G137600,
Sevir.8G131500, Sevir.6G164400, Sevir.1G111500, Sevir.2G451800, Sevir.9G345800, Sevir.3G225100, Sevir.4G232900, Sevir.2G124500, Sevir.9G128100, Sevir.4G268500, Sevir.1G169500, Sevir.3G003300, Sevir.7G220500, Sevir.2G268800, Sevir.5G379500, Sevir.1G132900, Sevir.3G312200, Sevir.3G282300, Sevir.8G089600, Sevir.9G133700, Sevir.2G223100, Sevir.5G345900, Sevir.7G017700, Sevir.9G247600, Sevir.6G095700,
Sevir.7G218500, Sevir.2G369600, Sevir.6G067200, Sevir.7G294500, Sevir.9G182900, Sevir.7G041100, Sevir.2G033000, Sevir.1G091900, Sevir.7G236100, Sevir.9G557800, Sevir.1G378500, Sevir.2G343600, Sevir.8G174900, Sevir.1G278900, Sevir.8G220800, Sevir.1G220800, Sevir.5G316100, Sevir.9G037200, Sevir.8G251100, Sevir.3G377700, Sevir.9G418100, Sevir.2G057500, Sevir.7G135900, Sevir.5G112900, Sevir.1G102400,
Sevir.7G334500, Sevir.9G448400, Sevir.3G223800, Sevir.4G154900, Sevir.1G295900, Sevir.7G210100, Sevir.1G306100, Sevir.3G239000, Sevir.9G125800, Sevir.2G261700, Sevir.7G299700, Sevir.9G116400, Sevir.5G244500, Sevir.9G094700, Sevir.9G525000, Sevir.3G008600, Sevir.9G091100, Sevir.4G289900, Sevir.7G068200, Sevir.2G144900, Sevir.3G296000, Sevir.2G259800, Sevir.2G072700, Sevir.3G073600, Sevir.1G268200,
Sevir.5G424600, Sevir.5G394400, Sevir.2G309100, Sevir.1G196300, Sevir.6G176900, Sevir.5G310400, Sevir.5G099000, Sevir.2G182100, Sevir.3G159900, Sevir.5G080800, Sevir.6G216400, Sevir.5G242700, Sevir.2G188400, Sevir.5G159600, Sevir.8G090800, Sevir.1G352700, Sevir.4G155300, Sevir.3G048100, Sevir.4G109300, Sevir.4G181500, Sevir.5G082400, Sevir.3G189800, Sevir.7G052100, Sevir.3G402100, Sevir.1G259600,
Sevir.3G103700, Sevir.4G238700, Sevir.9G001700, Sevir.5G250200, Sevir.2G243900, Sevir.9G240000, Sevir.6G097600, Sevir.5G397400, Sevir.5G283800, Sevir.4G238100, Sevir.4G100000, Sevir.7G164300, Sevir.3G158800, Sevir.1G103000, Sevir.5G248200, Sevir.8G201700, Sevir.1G001600, Sevir.6G209200, Sevir.2G245100, Sevir.2G015000, Sevir.3G236200, Sevir.1G031900, Sevir.6G026700, Sevir.7G230200, Sevir.8G081600,
Sevir.1G238600, Sevir.5G161100, Sevir.1G238400, Sevir.2G421800, Sevir.9G439600, Sevir.7G255400, Sevir.6G060000, Sevir.3G095900, Sevir.1G187700, Sevir.7G245200, Sevir.4G233900, Sevir.6G217500, Sevir.2G184500, Sevir.5G256500, Sevir.5G336800, Sevir.7G016200, Sevir.2G000400, Sevir.8G106200, Sevir.7G224200, Sevir.9G541700, Sevir.4G148800, Sevir.7G304100, Sevir.4G161100, Sevir.8G061800, Sevir.2G421100,
Sevir.5G214400, Sevir.7G097200, Sevir.4G067200, Sevir.5G416700, Sevir.4G053600, Sevir.2G383600, Sevir.7G329200, Sevir.J009900, Sevir.7G126100, Sevir.1G272900, Sevir.5G407100, Sevir.9G353600, Sevir.1G122700, Sevir.1G283300, Sevir.J002900, Sevir.5G259100, Sevir.6G221300, Sevir.5G050500, Sevir.9G077400, Sevir.2G076000, Sevir.7G031900, Sevir.7G235400, Sevir.6G147200, Sevir.9G282600, Sevir.8G083700,
Sevir.2G373700, Sevir.6G030700, Sevir.7G159000, Sevir.2G382500, Sevir.3G218100, Sevir.2G315600, Sevir.2G398600, Sevir.8G195000, Sevir.1G238300, Sevir.8G125400, Sevir.4G109700, Sevir.5G425100, Sevir.4G171100, Sevir.5G136800, Sevir.5G175200, Sevir.5G359500, Sevir.2G270600, Sevir.1G370300, Sevir.9G557600, Sevir.6G014500, Sevir.2G281800, Sevir.1G146600, Sevir.5G046600, Sevir.1G144600, Sevir.2G007600,
Sevir.7G126900, Sevir.9G023700, Sevir.4G034300, Sevir.9G494600, Sevir.1G280900, Sevir.3G084200, Sevir.1G100000, Sevir.4G022000, Sevir.7G021900, Sevir.7G247600, Sevir.8G036600, Sevir.1G099300, Sevir.5G410600, Sevir.4G014300, Sevir.5G213500, Sevir.1G125600, Sevir.2G200700, Sevir.9G463200, Sevir.8G204400, Sevir.3G108800, Sevir.6G233800, Sevir.5G432800, Sevir.1G324700, Sevir.7G252200, Sevir.2G205500,
Sevir.7G141000, Sevir.4G037100, Sevir.5G224000, Sevir.2G013700, Sevir.9G089000, Sevir.4G216400, Sevir.2G339800, Sevir.3G003400, Sevir.6G169200, Sevir.5G146700, Sevir.5G094100, Sevir.7G290900, Sevir.9G106200, Sevir.3G338600, Sevir.2G013200, Sevir.3G362100, Sevir.7G322300, Sevir.7G318900, Sevir.4G284300, Sevir.1G275100, Sevir.3G022700, Sevir.7G336000, Sevir.4G157300, Sevir.6G020500, Sevir.8G091500,
Sevir.4G111300, Sevir.9G556500, Sevir.6G245600, Sevir.1G102300, Sevir.2G388700, Sevir.1G102000, Sevir.4G237000, Sevir.4G157000, Sevir.5G405300, Sevir.9G407100, Sevir.4G190700, Sevir.9G238600, Sevir.3G114700, Sevir.4G136900, Sevir.8G262500, Sevir.3G336800, Sevir.9G045600, Sevir.7G034800, Sevir.5G263000, Sevir.5G208700, Sevir.5G356400, Sevir.4G232800, Sevir.8G251000, Sevir.7G337600, Sevir.8G012700,
Sevir.2G383400, Sevir.7G090500, Sevir.9G346000, Sevir.8G138200, Sevir.9G508300, Sevir.4G228200, Sevir.7G193200, Sevir.5G387400, Sevir.4G112800, Sevir.8G100000, Sevir.7G003500, Sevir.6G238900, Sevir.8G260200, Sevir.3G018300, Sevir.9G427000, Sevir.5G192000, Sevir.2G334000, Sevir.9G233100, Sevir.2G303800, Sevir.9G560100, Sevir.7G193600, Sevir.9G155900

Regulon: Sevir.1G145300 targets
